Organism: Arabidopsis thaliana
Source: PlantRegMap
Method: promoter motif matches that lie in conserved elements or pass the FunTFBS conservation filter

Targets with a functional binding site (FunTFBS) (38):
ABCG11, ACLA-2, AGP15, AT1G01210, AT1G17744, AT1G20740, AT1G27250, AT2G05540, AT2G18162, AT2G28200, AT2G40130, AT3G07310, AT3G15534, AT3G52070, AT3G58450, AT4G14090, AT4G14096, AT4G16008, AT4G16380, AT4G25030, AT4G26385, AT4G26390, AT5G07430, AT5G15880, AT5G47340,
AT5G56368, AT5G57181, bZIP2, CHAL, FD3, LP1, LTP, mtACP3, NF-YC5, PAL2, PCME, PSAT, SHS1

Targets with a motif in a conserved element (296):
ABCG6, ABCI4, ABS2, ACDO1, ACI1, ACYB-2, ADT4, AGG3, AGP3, AKN2, AO1, AT1G01660, AT1G02600, AT1G02816, AT1G04670, AT1G06960, AT1G07100, AT1G09880, AT1G10120, AT1G15190, AT1G16510, AT1G17820, AT1G19715, AT1G21510, AT1G23560,
AT1G24600, AT1G26208, AT1G28281, AT1G28680, AT1G28815, AT1G31040, AT1G33700, AT1G33811, AT1G34020, AT1G43760, AT1G45010, AT1G49580, AT1G52910, AT1G56000, AT1G56230, AT1G56242, AT1G61255, AT1G62421, AT1G64800, AT1G71070, AT1G72200, AT1G72230, AT1G74790, AT1G75800, AT1G76892,
AT1G77400, AT1G78500, AT1G78550, AT2G01010, AT2G01070, AT2G04845, AT2G04850, AT2G05530, AT2G07719, AT2G07722, AT2G07741, AT2G07835, AT2G15760, AT2G16630, AT2G18970, AT2G19893, AT2G26600, AT2G35170, AT2G35290, AT2G36210, AT2G36690, AT2G38510, AT2G40802, AT2G42240, AT2G42270,
AT2G42360, AT2G42990, AT2G43150, AT2G43390, AT2G44530, AT2G44730, AT2G46160, AT2G48130, AT3G01810, AT3G01940, AT3G02360, AT3G03305, AT3G03440, AT3G04590, AT3G04930, AT3G05050, AT3G05670, AT3G06962, AT3G07522, AT3G09980, AT3G11150, AT3G11210, AT3G11490, AT3G12040, AT3G13990,
AT3G21371, AT3G23770, AT3G25700, AT3G26040, AT3G26890, AT3G29255, AT3G41761, AT3G41768, AT3G44850, AT3G48460, AT3G52460, AT3G52520, AT3G52740, AT3G53100, AT3G56260, AT3G56270, AT3G56290, AT3G59880, AT3G61550, AT3G61680, AT3G61750, AT3G63233, AT4G00005, AT4G01150, AT4G03113,
AT4G04601, AT4G06536, AT4G11730, AT4G12050, AT4G14100, AT4G16360, AT4G16940, AT4G18060, AT4G18070, AT4G19220, AT4G20790, AT4G23540, AT4G23760, AT4G23885, AT4G23910, AT4G24130, AT4G24610, AT4G25580, AT4G28290, AT4G35200, AT4G35210, AT4G37295, AT4G38080, AT5G01175, AT5G08750,
AT5G09910, AT5G14030, AT5G15790, AT5G18250, AT5G19190, AT5G22794, AT5G24710, AT5G24760, AT5G27830, AT5G41900, AT5G42000, AT5G42110, AT5G42620, AT5G42770, AT5G44265, AT5G44270, AT5G47030, AT5G47330, AT5G47350, AT5G49700, AT5G50560, AT5G50660, AT5G53050, AT5G54375, AT5G55970,
AT5G58150, AT5G61340, AT5G61660, AT5G65980, AT5G66070, AT5G66120, AT5G66540, AT5G67620, ATMG00170, ATMG00400, ATMG00410, ATMG00610, ATMG00620, ATMG00820, ATMG00940, ATMG01370, ATMG01380, atp6-2, ATRAD17, BRI1, BTS, CA1, CAND1, CASP2, CB5-B,
CER10, CEV1, CHIL, CHX19, CYCB2;4, EDA4, EMB1144, ETFQO, FLA11, FLA18, FRS4, FTSH11, GALT1, GATA1, GLC, GPX6, GRP5, GSTF3, HAT22, HHP2, HRD, HSC70-1, HSL1, HSP23.6-MITO, HTA11,
HTA12, IAA28, INO, J8, KCS10, KCS17, LEJ1, LSH3, LTP3, LTP4, LTP5, MAT3, MEE48, MHK, MTHFR2, MUB4, MYB53, MYB7, MYB79, MYB92, NAC007, NAC036, NAC071, NDC1, NIP6;1,
NOXY38, NPY4, NTT1, OTP81, PAE2, PAL1, PAP15, PAS1, PAS2, PDE320, PGRL1B, PLP9, PnsL2, PSY1R, PTR4, PYL12, PYL2, QUL2, QWRF3, RALF1, RD22, RD28, RGTB2, RLP51, ROXY2,
RWA3, RWP1, SAUR19, SBT1.3, SFR2, SHM2, SHW1, SLY2, SOFL2, SRF8, SULTR3;1, TBL42, Tic20-IV, TIM, TPP2, UBC22, UCP3, VRN1, YLS5, ZAT11, ZAT6

Regulon: MYB31 targets
Transcription factor gene: AT1G74650
Family: MYB
Product: myb domain protein 31
